Pathway: Glycerolipid metabolism - Trichoderma atroviride
KEGG pathway tatv00561
Organism: Trichoderma atroviride (Eukaryotes > Fungi > Ascomycetes > Sordariomycetes)
Genes are placed on KEGG's reference pathway by orthology. The organism may not use every step.
Class: Metabolism > Lipid metabolism

Triacylglycerol biosynthesis (module M00089, complete in this genome)
1) sn-Glycerol 3-phosphate => 1-Acyl-sn-glycerol 3-phosphate. sn-Glycerol 3-phosphate + Acyl-CoA <=> 1-Acyl-sn-glycerol 3-phosphate + CoA (R00851, EC 2.3.1.15). Catalysed by glycerol-3-phosphate O-acyltransferase / dihydroxyacetone phosphate acyltransferase: TrAtP1_008882 (90960454).
2) 1-Acyl-sn-glycerol 3-phosphate => Phosphatidate. Phosphatidate + CoA <=> 1-Acyl-sn-glycerol 3-phosphate + Acyl-CoA (R02241, EC 2.3.1.51). Catalysed by lysophosphatidate acyltransferase: TrAtP1_004922 (25775119); lysophospholipid acyltransferase: TrAtP1_009796 (25779278); TAG lipase / steryl ester hydrolase / phospholipase A2 / LPA acyltransferase: TrAtP1_006165 (25776889); 1-acylglycerol-3-phosphate O-acyltransferase: TrAtP1_010858 (25775361).
3) Phosphatidate => 1,2-Diacyl-sn-glycerol. Phosphatidate + H2O <=> 1,2-Diacyl-sn-glycerol + Orthophosphate (R02239, EC 3.1.3.4). Catalysed by phosphatidate phosphatase LPIN: TrAtP1_006516 (25786274); diacylglycerol diphosphate phosphatase / phosphatidate phosphatase: TrAtP1_002774 (25786149).
4) 1,2-Diacyl-sn-glycerol => Triacylglycerol. Triacylglycerol + CoA <=> 1,2-Diacyl-sn-glycerol + Acyl-CoA (R02251, EC 2.3.1.20). Catalysed by diacylglycerol O-acyltransferase 1: TrAtP1_004855 (25782171).

Acylglycerol degradation (module M00098, complete in this genome)
1) Triacylglycerol => 1,2-Diacyl-sn-glycerol. Triacylglycerol + H2O <=> 1,2-Diacyl-sn-glycerol + Fatty acid (R02250, EC 3.1.1.3). Catalysed by triacylglycerol lipase: TrAtP1_003664 (25777947); TAG lipase / steryl ester hydrolase / phospholipase A2 / LPA acyltransferase: TrAtP1_006165; TAG lipase / lysophosphatidylethanolamine acyltransferase: TrAtP1_000797 (25779530); lipase ATG15: TrAtP1_009692 (25780975).
2) 1,2-Diacyl-sn-glycerol => 1-Acylglycerol. 1,2-Diacyl-sn-glycerol + H2O <=> 1-Acylglycerol + Fatty acid (R02687, EC 3.1.1.3). Catalysed by triacylglycerol lipase: TrAtP1_003664; TAG lipase / steryl ester hydrolase / phospholipase A2 / LPA acyltransferase: TrAtP1_006165; TAG lipase / lysophosphatidylethanolamine acyltransferase: TrAtP1_000797; lipase ATG15: TrAtP1_009692.
3) 1-Acylglycerol => Glycerol. 1-Acylglycerol + H2O <=> Glycerol + Fatty acid (R01351, EC 3.1.1.23). Catalysed by acylglycerol lipase: TrAtP1_010964 (25775763), TrAtP1_010570 (25779553); acylglycerol lipase: TrAtP1_011314 (25785834).

Further reactions
sn-Glycerol 3-phosphate => Glycerol. sn-Glycerol 3-phosphate + H2O <=> Glycerol + Orthophosphate (R00841, EC 3.1.3.21). Catalysed by glycerol-1-phosphatase: TrAtP1_004287 (25778625).
Glycerol => sn-Glycerol 3-phosphate. ATP + Glycerol <=> ADP + sn-Glycerol 3-phosphate (R00847, EC 2.7.1.30). Catalysed by glycerol kinase: TrAtP1_003111 (25784249).
1-Acylglycerol => 1,2-Diacyl-sn-glycerol. Acyl-CoA + 1-Acylglycerol <=> CoA + 1,2-Diacyl-sn-glycerol (R03755, EC 2.3.1.22). Catalysed by 2-acylglycerol O-acyltransferase 2: TrAtP1_007987 (25776392).
Digalactosyl-diacylglycerol => 1,2-Diacyl-3-beta-D-galactosyl-sn-glycerol. Digalactosyl-diacylglycerol + H2O <=> 1,2-Diacyl-3-beta-D-galactosyl-sn-glycerol + D-Galactose (R04470, EC 3.2.1.22). Catalysed by alpha-galactosidase: TrAtP1_011411 (25776545), TrAtP1_010689 (25777623), TrAtP1_005776 (25777827), TrAtP1_007697 (25784997), TrAtP1_012356 (25785048), TrAtP1_010724 (25785685), TrAtP1_002692 (25785772).
1,2-Diacyl-sn-glycerol => Triacylglycerol. Phospholipid + 1,2-Diacyl-sn-glycerol <=> Lysophospholipid + Triacylglycerol (R05333, EC 2.3.1.158). Catalysed by phospholipid:diacylglycerol acyltransferase: TrAtP1_008087 (25778535).
1-Acylglycerol => 1,2-Diacyl-sn-glycerol. 2,3-Dehydroacyl-CoA + 1-Acylglycerol <=> CoA + 1,2-Diacyl-sn-glycerol (R03756, EC 2.3.1.22). Catalysed by 2-acylglycerol O-acyltransferase 2: TrAtP1_007987.
Glycerone => Glycerone phosphate. ATP + Glycerone <=> ADP + Glycerone phosphate (R01011, EC 2.7.1.29). Catalysed by triose/dihydroxyacetone kinase / FAD-AMP lyase (cyclizing): TrAtP1_011340 (25783807), TrAtP1_003042 (25786124).
D-Glyceraldehyde <=> D-Glycerate. D-Glyceraldehyde + NAD+ + H2O <=> D-Glycerate + NADH + H+ (R01752, EC 1.2.1.3). Catalysed by aldehyde dehydrogenase (NAD+): TrAtP1_012050 (25775016), TrAtP1_010527 (25776280), TrAtP1_005700 (25778841), TrAtP1_004868 (25780453), TrAtP1_000002 (25780951), TrAtP1_005221 (25786584).
D-Glycerate => 3-Phospho-D-glycerate. ATP + D-Glycerate <=> ADP + 3-Phospho-D-glycerate (R01514, EC 2.7.1.31). Catalysed by D-glycerate 3-kinase: TrAtP1_001345 (25779746).
Glycerol <=> D-Glyceraldehyde. Glycerol + NADP+ <=> D-Glyceraldehyde + NADPH + H+ (R01041, EC 1.1.1.2). Catalysed by alcohol dehydrogenase (NADP+): TrAtP1_004949 (25775911), TrAtP1_000007 (25780017), TrAtP1_004999 (25782583), TrAtP1_005271 (25784514).

Modules complete in this genome
Acylglycerol degradation (M00098)
Triacylglycerol biosynthesis (M00089)
